Organism: Trifolium pratense
Source: MapMan bin assignment (PLAZA 5.0)

Genes assigned to this bin (1):
- TPR.G4600

MapMan bin: Cellular respiration > tricarboxylic acid cycle > succinate dehydrogenase complex > components > membrane-anchor component SDH3
Identifier: 2.3.6.1.3
Parent bin: Cellular respiration > tricarboxylic acid cycle > succinate dehydrogenase complex > components
